One subsystem of Paraburkholderia_fungorum_MAG_02_testmultiplegenomes (TheMEMOLab/SalmonMicrobialGenomeAtlas_SMGA), a genome-scale metabolic model of Paraburkholderia fungorum: 7 reactions and 12 genes.

- D-Glucose 1-phosphate + H+ + UTP <-> Diphosphate + UDPglucose in the cytosol. UTP-Glucose-1-Phosphate Uridylyltransferase, encoded by Paraburkholderia_fungorum_MAG_02__testmultiplegenomes.RAST.CDS.3257.
- UDPglucose <-> UDP-D-galactose(2-) in the cytosol. UDPglucose 4-Epimerase (EC 5.1.3.2), encoded by Paraburkholderia_fungorum_MAG_02__testmultiplegenomes.RAST.CDS.671 or Paraburkholderia_fungorum_MAG_02__testmultiplegenomes.RAST.CDS.682 or Paraburkholderia_fungorum_MAG_02__testmultiplegenomes.RAST.CDS.7056 or Paraburkholderia_fungorum_MAG_02__testmultiplegenomes.RAST.CDS.8518 or Paraburkholderia_fungorum_MAG_02__testmultiplegenomes.RAST.CDS.7635.
- H2O + Lactose -> D-Galactose + D-glucose in the cytosol. b-galactosidase (EC 3.2.1.108, 3.2.1.23), encoded by Paraburkholderia_fungorum_MAG_02__testmultiplegenomes.RAST.CDS.3311 or Paraburkholderia_fungorum_MAG_02__testmultiplegenomes.RAST.CDS.3757.
- D-Galactose + H2O + O2 -> D-Galactonate + Hydrogen peroxide + H+ in the cytosol. Galactose oxidase, encoded by Paraburkholderia_fungorum_MAG_02__testmultiplegenomes.RAST.CDS.8489.
- D-Galactonate -> 2-Dehydro-3-deoxy-D-galactonate + H2O in the cytosol. galactonate dehydratase (EC 4.2.1.140, 4.2.1.6), encoded by Paraburkholderia_fungorum_MAG_02__testmultiplegenomes.RAST.CDS.7911.
- 2-Dehydro-3-deoxy-D-galactonate + ATP -> 2-Dehydro-3-deoxy-D-galactonate 6-phosphate + ADP + H+ in the cytosol. 2-dehydro-3-deoxygalactonokinase (EC 2.7.1.178, 2.7.1.58), encoded by Paraburkholderia_fungorum_MAG_02__testmultiplegenomes.RAST.CDS.7792.
- 2-Dehydro-3-deoxy-D-galactonate 6-phosphate <-> Glyceraldehyde 3-phosphate + Pyruvate in the cytosol. 2-dehydro-3-deoxy-6-phosphogalactonate aldolase (EC 4.1.2.21, 4.1.2.55), encoded by Paraburkholderia_fungorum_MAG_02__testmultiplegenomes.RAST.CDS.7793.

Genes: Paraburkholderia_fungorum_MAG_02__testmultiplegenomes.RAST.CDS.7792, Paraburkholderia_fungorum_MAG_02__testmultiplegenomes.RAST.CDS.7793, Paraburkholderia_fungorum_MAG_02__testmultiplegenomes.RAST.CDS.7911, Paraburkholderia_fungorum_MAG_02__testmultiplegenomes.RAST.CDS.8489, Paraburkholderia_fungorum_MAG_02__testmultiplegenomes.RAST.CDS.3257, Paraburkholderia_fungorum_MAG_02__testmultiplegenomes.RAST.CDS.3311, Paraburkholderia_fungorum_MAG_02__testmultiplegenomes.RAST.CDS.3757, Paraburkholderia_fungorum_MAG_02__testmultiplegenomes.RAST.CDS.671, Paraburkholderia_fungorum_MAG_02__testmultiplegenomes.RAST.CDS.682, Paraburkholderia_fungorum_MAG_02__testmultiplegenomes.RAST.CDS.7056, Paraburkholderia_fungorum_MAG_02__testmultiplegenomes.RAST.CDS.8518, Paraburkholderia_fungorum_MAG_02__testmultiplegenomes.RAST.CDS.7635

Subsystem: Galactose metabolism